Organism: Streptomyces hoynatensis. Proteins placed by automatic annotation (unreviewed entries).

Sub-pathway: N(2)-acetyl-L-ornithine from L-glutamate
Step 1 of 4: amino-acid N-acetyltransferase (EC 2.3.1.1); glutamate N-acetyltransferase (EC 2.3.1.35). Genes: argJ (D7294_25125, A0A3A9YRP3)
  L-glutamate + acetyl-CoA = N-acetyl-L-glutamate + CoA + H(+) [RHEA:24292]
  N(2)-acetyl-L-ornithine + L-glutamate = N-acetyl-L-glutamate + L-ornithine [RHEA:15349]
Step 3 of 4: N-acetyl-gamma-glutamyl-phosphate reductase (EC 1.2.1.38). Genes: argC (D7294_25130, A0A3A9YQ65)
  N-acetyl-L-glutamate 5-semialdehyde + phosphate + NADP(+) = N-acetyl-L-glutamyl 5-phosphate + NADPH + H(+) [RHEA:21588]
Step 4 of 4: acetylornithine transaminase (EC 2.6.1.11). Genes: argD (D7294_25115, A0A3A9YQ74)
  N(2)-acetyl-L-ornithine + 2-oxoglutarate = N-acetyl-L-glutamate 5-semialdehyde + L-glutamate [RHEA:18049]

Sub-pathway: carbamoyl phosphate from bicarbonate
Step 1 of 1: carbamoyl-phosphate synthase (glutamine-hydrolyzing) (EC 6.3.5.5). Genes: carA (D7294_06155, A0A3A9ZBF9)
  hydrogencarbonate + L-glutamine + 2 ATP + H2O = carbamoyl phosphate + L-glutamate + 2 ADP + phosphate + 2 H(+) [RHEA:18633]
  L-glutamine + H2O = L-glutamate + NH4(+) [RHEA:15889]
Step 1 of 1: carbamoyl-phosphate synthase (glutamine-hydrolyzing) (EC 6.3.5.5); carbamoyl-phosphate synthase (ammonia) (EC 6.3.4.16). Genes: carB (D7294_06160, A0A3A9ZBL0)
  hydrogencarbonate + L-glutamine + 2 ATP + H2O = carbamoyl phosphate + L-glutamate + 2 ADP + phosphate + 2 H(+) [RHEA:18633]
  hydrogencarbonate + NH4(+) + 2 ATP = carbamoyl phosphate + 2 ADP + phosphate + 2 H(+) [RHEA:18029]

Sub-pathway: L-arginine from L-ornithine and carbamoyl phosphate
Step 2 of 3: argininosuccinate synthase (EC 6.3.4.5). Genes: argG (D7294_25090, A0A3A9YQ27)
  L-citrulline + L-aspartate + ATP = 2-(N(omega)-L-arginino)succinate + AMP + diphosphate + H(+) [RHEA:10932]
Step 3 of 3: argininosuccinate lyase (EC 4.3.2.1). Genes: argH (D7294_25085, A0A3A9YS64)
  2-(N(omega)-L-arginino)succinate = fumarate + L-arginine [RHEA:24020]

Not placed at a step:
Other members. Genes: argR (D7294_25110, A0A3A9YQ54)

Pathway: L-arginine biosynthesis (amino-acid biosynthesis) in Streptomyces hoynatensis.
